CTP biosynthesis via de novo pathway in Calorimonas adulescens

Class: Pyrimidine metabolism. Proteins placed by automatic annotation (unreviewed entries).

Sub-pathway: UDP from UMP (UMPK route)
Step 1 of 1: UMP kinase (EC 2.7.4.22). Genes: pyrH (FWJ32_00095, A0A5D8QIF4)
  UMP + ATP = UDP + ADP [RHEA:24400]

Sub-pathway: CTP from UDP
Step 2 of 2: CTP synthase (glutamine hydrolyzing) (EC 6.3.4.2). Genes: pyrG (FWJ32_05505, A0A5D8QD53)
  UTP + L-glutamine + ATP + H2O = CTP + L-glutamate + ADP + phosphate + 2 H(+) [RHEA:26426]
  UTP + NH4(+) + ATP = CTP + ADP + phosphate + 2 H(+) [RHEA:16597]
  L-glutamine + H2O = L-glutamate + NH4(+) [RHEA:15889]
